One subsystem of EMBL GEMs Streptomyces puniciscabiei TW1S1, a genome-scale metabolic model of Streptomyces puniciscabiei TW1S1: 109 reactions and 110 genes.
The model file names no subsystems; reactions are grouped by the subsystem or pathway that their identifiers have in BiGG, VMH, KEGG or MetaCyc, so a group may be only a fragment of its pathway.

- H+ [extracellular space] + 2 Hydroxymethyl phenol [extracellular space] <=> H+ [cytosol] + 2 Hydroxymethyl phenol [cytosol]. 2  hydroxymethyl phenol transport inout via proton symport, no gene assigned.
- H+ [extracellular space] + 2-Phosphoglycolate [extracellular space] <=> 2-Phosphoglycolate [cytosol] + H+ [cytosol]. 2 Phosphoglycolate transport inout via proton symport, no gene assigned.
- 3'-AMP [extracellular space] + H+ [extracellular space] <=> H+ [cytosol] + 3'-AMP [cytosol]. 3  AMP transport inout via proton symport, no gene assigned.
- 3'-cmp [extracellular space] + H+ [extracellular space] <=> H+ [cytosol] + 3'-cmp [cytosol]. 3  CMP transport in via proton symport, no gene assigned.
- 3'-GMP [extracellular space] + H+ [extracellular space] <=> H+ [cytosol] + 3'-GMP [cytosol]. Guanosine 3  phsophate transport inout via proton symport, no gene assigned.
- 3'-UMP [extracellular space] + H+ [extracellular space] <=> H+ [cytosol] + 3'-UMP [cytosol]. 3  UMP transport in via proton symport, no gene assigned.
- 4-Hydroxy-L-threonine [extracellular space] <=> 4-Hydroxy-L-threonine [periplasm]. 4-hydroxy-L-threonine transport, encoded by WP_069780855.1.
- L Arabinitol [extracellular space] <=> L Arabinitol [cytosol]. L arabinitol transport via passive diffusion, no gene assigned.
- Acetyl-cystine-bimane [cytosol] <=> Acetyl-cystine-bimane [extracellular space]. ACYSBMNt, no gene assigned.
- Adenosine [extracellular space] + H+ [extracellular space] => Adenosine [cytosol] + H+ [cytosol]. Adenosine transport in via proton symport, encoded by WP_069783322.1.
- ATP [cytosol] + H2O [cytosol] + L-Arabinose [extracellular space] => ADP [cytosol] + L-Arabinose [cytosol] + H+ [cytosol] + Phosphate [cytosol]. L-arabinose transport via ABC system (EC 3.6.3.17), encoded by WP_069777102.1 or (WP_069777448.1 and WP_069780680.1 and WP_069781034.1).
- L-Arabinose [extracellular space] + H+ [extracellular space] <=> L-Arabinose [cytosol] + H+ [cytosol]. L-arabinose transport via proton symport, encoded by WP_069780612.1.
- Phosphoenolpyruvate [cytosol] + Arbutin [extracellular space] => Arbutin 6-phosphate [cytosol] + Pyruvate [cytosol]. Arbutin transport via PEPPyr PTS, no gene assigned.
- L-Asparagine [extracellular space] + H+ [extracellular space] <=> L-Asparagine [cytosol] + H+ [cytosol]. L asparagine reversible transport via proton symport, encoded by WP_069782648.1.
- Beta-Alanine [extracellular space] + H+ [extracellular space] => Beta-Alanine [cytosol] + H+ [cytosol]. Beta Alanine transport in via proton symport, encoded by WP_069780895.1.
- Bimane [cytosol] <=> Bimane [extracellular space]. BMNt, no gene assigned.
- ATP [cytosol] + H2O [cytosol] + Butanesulfonate [extracellular space] => ADP [cytosol] + H+ [cytosol] + Phosphate [cytosol] + Butanesulfonate [cytosol]. Butanesulfonate transport via ABC system, encoded by WP_069778066.1 and WP_069779289.1 and WP_069780889.1.
- Calcium [cytosol] + H+ [extracellular space] <=> H+ [cytosol] + Calcium [extracellular space]. Calcium transport inout via proton antiporter, encoded by WP_069781504.1.
- ATP [cytosol] + Cadmium [cytosol] + H2O [cytosol] => ADP [cytosol] + H+ [cytosol] + Phosphate [cytosol] + Cadmium [extracellular space]. Cadmium transport out via ABC system (EC 3.6.3.46), encoded by WP_069782282.1.
- Cadmium [cytosol] + H+ [extracellular space] + Potassium [extracellular space] => H+ [cytosol] + Potassium [cytosol] + Cadmium [extracellular space]. Cadminum transport out via antiport, encoded by WP_069777394.1.
- ATP [cytosol] + H2O [cytosol] + Choline [extracellular space] => ADP [cytosol] + Choline [cytosol] + H+ [cytosol] + Phosphate [cytosol]. Choline transport via ABC system, encoded by (WP_069780573.1 and WP_099054864.1) or (WP_069777012.1 and WP_069777014.1 and WP_069778111.1 and WP_069778112.1).
- Co2+ [cytosol] <=> Co2+ [extracellular space]. Cobalt (Co+2) transport via diffusion (extracellular to cytoplasm), encoded by WP_069777877.1 or WP_069781494.1.
- ATP [cytosol] + H2O [cytosol] + L-Carnitine [extracellular space] => ADP [cytosol] + L-Carnitine [cytosol] + H+ [cytosol] + Phosphate [cytosol]. L-carnitine transport via ABC system, encoded by (WP_069780573.1 and WP_099054864.1) or (WP_069777012.1 and WP_069777014.1 and WP_069778111.1 and WP_069778112.1).
- Cytosine [extracellular space] + H+ [extracellular space] => Cytosine [cytosol] + H+ [cytosol]. Cytosine transport in via proton symport, encoded by WP_069782634.1 or WP_069783322.1.
- H+ [extracellular space] + Diacetyl [cytosol] => H+ [cytosol] + Diacetyl [extracellular space]. Diacetyl transport out via proton antiport, no gene assigned.
- D-Alanine [extracellular space] + H+ [extracellular space] <=> D-Alanine [cytosol] + H+ [cytosol]. D-alanine transport via proton symport, encoded by WP_069780590.1.
- ATP [cytosol] + H2O [cytosol] + Cys-Gly [extracellular space] => ADP [cytosol] + Cys-Gly [cytosol] + H+ [cytosol] + Phosphate [cytosol]. Dipeptide transport via ABC system  cgly, encoded by WP_069778883.1 and WP_069778886.1 and WP_069778887.1 and WP_069782497.1.
- H+ [extracellular space] + D-Serine [extracellular space] <=> H+ [cytosol] + D-Serine [cytosol]. D-serine transport via proton symport, encoded by WP_069780590.1.
- 1-deoxy-D-xylulose [extracellular space] <=> 1-deoxy-D-xylulose [periplasm]. 1-deoxy-d-xyluose transport, encoded by WP_069780855.1.
- ATP [cytosol] + H2O [cytosol] + Ethanesulfonate [extracellular space] => ADP [cytosol] + H+ [cytosol] + Phosphate [cytosol] + Ethanesulfonate [cytosol]. Ethanesulfonate transport via ABC system, encoded by WP_069778066.1 and WP_069779289.1 and WP_069780889.1.
- ATP [cytosol] + H2O [cytosol] + Fe2+ [extracellular space] => ADP [cytosol] + Fe2+ [cytosol] + H+ [cytosol] + Phosphate [cytosol]. Iron (II) transport via ABC system, encoded by WP_069780938.1 or (WP_069776942.1 and WP_069782361.1).
- ATP [cytosol] + H2O [cytosol] + Fe3+ [extracellular space] => ADP [cytosol] + Fe3+ [cytosol] + H+ [cytosol] + Phosphate [cytosol]. Iron (III) transport via ABC system (EC 3.6.3.30), encoded by WP_069776942.1 and WP_069782361.1.
- Fe3+ [extracellular space] => Fe3+ [cytosol]. Ferric iron uptake, plasma membrane, encoded by WP_069776807.1 and WP_069776874.1 and WP_069779897.1.
- Phosphoenolpyruvate [cytosol] + D-Fructose [extracellular space] => D-Fructose 1-phosphate [cytosol] + Pyruvate [cytosol]. D-fructose transport via PEP:Pyr PTS, encoded by WP_069780341.1 and WP_069782063.1.
- D-Fructose [periplasm] + H+ [periplasm] => D-Fructose [cytosol] + H+ [cytosol]. D-fructose transport in via proton symport (periplasm), encoded by WP_069778501.1.
- Fumarate [extracellular space] + H+ [extracellular space] <=> Fumarate [cytosol] + H+ [cytosol]. Fumarate reversible transport via symport, encoded by WP_069783559.1.
- D-Galactose [extracellular space] + H+ [extracellular space] => D-Galactose [cytosol] + H+ [cytosol]. D galactose transport in via proton symport, encoded by WP_069780612.1.
- Phosphoenolpyruvate [cytosol] + Galactitol [extracellular space] => Galactitol 1-phosphate [cytosol] + Pyruvate [cytosol]. Galactitol transport via PEP:Pyr PTS, no gene assigned.
- D-Galacturonate [extracellular space] + H+ [extracellular space] <=> D-Galacturonate [cytosol] + H+ [cytosol]. D-galacturonate transport via proton symport, reversible, encoded by WP_069780138.1 or WP_069781074.1.
- ATP [cytosol] + H2O [cytosol] + D-Glucose [extracellular space] => ADP [cytosol] + D-Glucose [cytosol] + H+ [cytosol] + Phosphate [cytosol]. D-glucose transport via ABC system (EC 3.6.3.17), encoded by WP_069778759.1 and WP_069781769.1 and WP_079161313.1.
- H+ [extracellular space] + D Gluconate [extracellular space] => H+ [cytosol] + D Gluconate [cytosol]. D gluconate transport via proton symport, encoded by WP_069778999.1.
- D-Gluconate [extracellular space] + H+ [extracellular space] <=> D-Gluconate [cytosol] + H+ [cytosol]. D-gluconate transport via proton symport, reversible, encoded by WP_069778999.1.
- Phosphoenolpyruvate [cytosol] + D-Glucose [extracellular space] => D-Glucose 6-phosphate [cytosol] + Pyruvate [cytosol]. D-glucose transport via PEP:Pyr PTS, encoded by (WP_069780599.1 and WP_069782064.1) or (WP_069780599.1 and WP_069780600.1 and WP_069782064.1).
- D-Glucuronate [extracellular space] + H+ [extracellular space] <=> D-Glucuronate [cytosol] + H+ [cytosol]. D-glucuronate transport via proton symport, reversible, encoded by WP_069780138.1 or WP_069781074.1.
- ATP [cytosol] + H2O [cytosol] + L-Glutamine [extracellular space] => ADP [cytosol] + L-Glutamine [cytosol] + H+ [cytosol] + Phosphate [cytosol]. L-glutamine transport via ABC system (EC 3.6.3.21), encoded by (WP_069778379.1 and WP_069780653.1 and WP_069781604.1) or (WP_069778379.1 and WP_069778380.1 and WP_069780652.1 and WP_069781605.1).
- ATP [cytosol] + H2O [cytosol] + L-Glutamate [extracellular space] => ADP [cytosol] + L-Glutamate [cytosol] + H+ [cytosol] + Phosphate [cytosol]. L-glutamate transport via ABC system (EC 3.6.3.21), encoded by WP_069781605.1 and WP_069781606.1.
- ATP [cytosol] + H2O [cytosol] + Beta-1,3/1,4-glucan (Barley, n=6, Glc beta1->3,4 Glc) [extracellular space] => ADP [cytosol] + H+ [cytosol] + Phosphate [cytosol] + Beta-1,3/1,4-glucan (Barley, n=6, Glc beta1->3,4 Glc) [cytosol]. Glucan transport via ATP transporter, no gene assigned.
- ATP [cytosol] + H2O [cytosol] + Beta-1,3/1,4-glucan (Barley, n=4, Glc beta1->3,4 Glc) [extracellular space] => ADP [cytosol] + H+ [cytosol] + Phosphate [cytosol] + Beta-1,3/1,4-glucan (Barley, n=4, Glc beta1->3,4 Glc) [cytosol]. Glucan transport via ATP transporter, no gene assigned.
- ATP [cytosol] + H2O [cytosol] + Glycine betaine [extracellular space] => ADP [cytosol] + Glycine betaine [cytosol] + H+ [cytosol] + Phosphate [cytosol]. Glycine betaine transport via ABC system, encoded by (WP_069780573.1 and WP_099054864.1) or (WP_069777012.1 and WP_069777014.1 and WP_069778111.1 and WP_069778112.1).
- Glycine betaine [extracellular space] + H+ [extracellular space] <=> Glycine betaine [cytosol] + H+ [cytosol]. Glycine betaine transport via proton symport, reversible, no gene assigned.
- ATP [cytosol] + H2O [cytosol] + Glycerol 3-phosphate [extracellular space] => ADP [cytosol] + Glycerol 3-phosphate [cytosol] + H+ [cytosol] + Phosphate [cytosol]. Sn-Glycerol 3-phosphate transport via ABC system (EC 3.6.3.20), encoded by (WP_069777449.1 and WP_069778644.1 and WP_069781034.1) or (WP_069777148.1 and WP_069780163.1 and WP_069781572.1 and WP_079161506.1).
- Glycerol [extracellular space] => Glycerol [cytosol]. Glycerol transport via uniport (facilitated diffusion), encoded by WP_069781822.1.
- H+ [periplasm] + Hexadecanoate (n-C16:0) [periplasm] => H+ [cytosol] + Hexadecanoate (n-C16:0) [cytosol]. Hexadecanoate transport via proton symport, encoded by WP_069778697.1.
- ATP [cytosol] + H2O [cytosol] + Hexanesulfonate [extracellular space] => ADP [cytosol] + H+ [cytosol] + Phosphate [cytosol] + Hexanesulfonate [cytosol]. Hexanesulfonate transport via ABC system, encoded by WP_069778066.1 and WP_069779289.1 and WP_069780889.1.
- H+ [extracellular space] + L-Histidine [extracellular space] <=> H+ [cytosol] + L-Histidine [cytosol]. L histidine reversible transport via proton symport, encoded by WP_069776717.1 or WP_069782344.1 or WP_079161091.1.
- H+ [extracellular space] + Hydroquinone [extracellular space] <=> H+ [cytosol] + Hydroquinone [cytosol]. Hydroquinone transport inout via proton symport, no gene assigned.
- Indole 3 acetaldehyde [cytosol] <=> Indole 3 acetaldehyde [extracellular space]. Indoleacetaldehyde transport  extracellular, no gene assigned.
- H+ [extracellular space] + Inosine [extracellular space] => H+ [cytosol] + Inosine [cytosol]. Inosine transport in via proton symport, encoded by WP_069783322.1.
- H+ [extracellular space] + Myo-Inositol [extracellular space] <=> H+ [cytosol] + Myo-Inositol [cytosol]. Inositol transport in via proton symport, no gene assigned.
- ATP [cytosol] + H2O [cytosol] + Isethionate [extracellular space] => ADP [cytosol] + H+ [cytosol] + Phosphate [cytosol] + Isethionate [cytosol]. Isethionate transport via ABC system, encoded by WP_069778066.1 and WP_069779289.1 and WP_069780889.1.
- ATP [cytosol] + H2O [cytosol] + Potassium [extracellular space] => ADP [cytosol] + H+ [cytosol] + Potassium [cytosol] + Phosphate [cytosol]. Potassium ABC transporter (EC 3.6.3.12), encoded by WP_069779594.1 and WP_069779595.1 and WP_069779596.1.
- Potassium [extracellular space] => Potassium [cytosol]. Potassium transport via uniport (facilitated diffusion), encoded by WP_069781126.1.
- ATP [cytosol] + H2O [cytosol] + L-Cysteate [extracellular space] => ADP [cytosol] + H+ [cytosol] + Phosphate [cytosol] + L-Cysteate [cytosol]. Cysteate transport via ABC system, encoded by WP_069778066.1 and WP_069779289.1 and WP_069780889.1.
- L-Lactate [cytosol] + H+ [extracellular space] => H+ [cytosol] + L-Lactate [extracellular space]. L LACt3, encoded by WP_069781071.1.
- ATP [cytosol] + H2O [cytosol] + Laminaribiose [extracellular space] => ADP [cytosol] + H+ [cytosol] + Phosphate [cytosol] + Laminaribiose [cytosol]. Laminoribiose transport via ABC-transporter, no gene assigned.
- L-Lysine [cytosol] + H+ [extracellular space] => H+ [cytosol] + L-Lysine [extracellular space]. L lysine transport out via proton antiport reversible, encoded by WP_069781014.1.
- H+ [extracellular space] + L-Malate [extracellular space] <=> H+ [cytosol] + L-Malate [cytosol]. L malate reversible transport via proton symport, encoded by WP_069783559.1.
- ATP [cytosol] + H2O [cytosol] + Maltose [extracellular space] => ADP [cytosol] + H+ [cytosol] + Maltose [cytosol] + Phosphate [cytosol]. Maltose transport via ABC system (EC 3.6.3.19), encoded by WP_069778759.1 and WP_069781769.1 and WP_079161313.1.
- ATP [cytosol] + H2O [cytosol] + Maltoheptaose [extracellular space] => ADP [cytosol] + H+ [cytosol] + Maltoheptaose [cytosol] + Phosphate [cytosol]. MALTHPabc, encoded by WP_069778759.1 and WP_069781769.1 and WP_079161313.1.
- Phosphoenolpyruvate [cytosol] + D-Mannose [extracellular space] => D-Mannose 6-phosphate [cytosol] + Pyruvate [cytosol]. D-mannose transport via PEP:Pyr PTS, encoded by WP_069780502.1.
- ATP [cytosol] + H2O [cytosol] + L-Methionine [extracellular space] => ADP [cytosol] + H+ [cytosol] + L-Methionine [cytosol] + Phosphate [cytosol]. L-methionine transport via ABC system, encoded by (WP_055707746.1 and WP_069781917.1 and WP_099055119.1) or (WP_069781915.1 and WP_069781917.1 and WP_099055119.1).
- Magnesium [extracellular space] => Magnesium [cytosol]. Magnesium transport in/out via permease (no H+), encoded by WP_069777560.1 or WP_069777877.1 or WP_069778850.1 or WP_069781494.1.
- ATP [cytosol] + H2O [cytosol] + Mn2+ [extracellular space] => ADP [cytosol] + H+ [cytosol] + Mn2+ [cytosol] + Phosphate [cytosol]. Manganese transport via ABC system (EC 3.6.3.35), encoded by WP_069781010.1 and WP_069781011.1.
- H+ [extracellular space] + Mn2+ [extracellular space] => H+ [cytosol] + Mn2+ [cytosol]. Manganese transport in via proton symport, encoded by WP_069777595.1.
- ATP [cytosol] + H2O [cytosol] + Methanesulfonate [extracellular space] => ADP [cytosol] + H+ [cytosol] + Methanesulfonate [cytosol] + Phosphate [cytosol]. Methanesulfonate transport via ABC system, encoded by WP_069778066.1 and WP_069779289.1 and WP_069780889.1.
- Sodium [cytosol] + 2 H+ [extracellular space] => 2 H+ [cytosol] + Sodium [extracellular space]. Sodium proton antiporter (H:NA is 2), encoded by WP_069783679.1.
- ATP [cytosol] + H2O [cytosol] + Nickel [extracellular space] => ADP [cytosol] + H+ [cytosol] + Nickel [cytosol] + Phosphate [cytosol]. Nickel transport via ABC system (EC 3.6.3.24), encoded by WP_069783352.1.
- H+ [periplasm] + Undecaprenyl diphosphate galactose-rhamnose-mannose-abequose-acetyl [cytosol] => H+ [cytosol] + Undecaprenyl diphosphate galactose-rhamnose-mannose-abequose-acetyl [periplasm]. O-antigen unit (O5) translocase, no gene assigned.
- Undecaprenyl diphosphate galactose-rhamnose-mannose-abequose-acetyl [periplasm] => Undecaprenyl diphosphate galactose-rhamnose-mannose-abequose-acetyl [extracellular space]. O-antigen unit (O5) translocase, no gene assigned.
- H+ [extracellular space] + L Ornithine [extracellular space] => H+ [cytosol] + L Ornithine [cytosol]. Ornithine transport in via proton symport, no gene assigned.
- Phthiocerol dimycocerosate A (Mtb) [cytosol] => Phthiocerol dimycocerosate A (Mtb) [extracellular space]. Pdima translocase, no gene assigned.
- H+ [extracellular space] + L-Phenylalanine [extracellular space] <=> H+ [cytosol] + L-Phenylalanine [cytosol]. L phenylalanine reversible transport via proton symport, encoded by WP_079161091.1.
- ATP [cytosol] + H2O [cytosol] + Phosphate [extracellular space] => ADP [cytosol] + H+ [cytosol] + 2 Phosphate [cytosol]. Phosphate transport via ABC system (EC 3.6.3.27), encoded by WP_069780064.1.
- ATP [cytosol] + H2O [cytosol] + L-Proline [extracellular space] => ADP [cytosol] + H+ [cytosol] + Phosphate [cytosol] + L-Proline [cytosol]. L-proline transport via ABC system, encoded by (WP_069780573.1 and WP_099054864.1) or (WP_069777012.1 and WP_069777014.1 and WP_069778111.1 and WP_069778112.1).
- ATP [cytosol] + H2O [cytosol] + Putrescine [extracellular space] => ADP [cytosol] + H+ [cytosol] + Phosphate [cytosol] + Putrescine [cytosol]. Putrescine transport via ABC system (EC 3.6.3.31), encoded by (WP_069776782.1 and WP_069776783.1 and WP_069776784.1 and WP_069783331.1) or (WP_069778443.1 and WP_069783076.1 and WP_069783077.1 and WP_069783078.1) or (WP_069778446.1 and WP_069783076.1 and WP_069783077.1 and WP_079161686.1).
- H+ [extracellular space] + Raffinose [extracellular space] => H+ [cytosol] + Raffinose [cytosol]. Raffinose transport in via proton symport, no gene assigned.
- ATP [cytosol] + H2O [cytosol] + D-Ribose [extracellular space] => ADP [cytosol] + H+ [cytosol] + Phosphate [cytosol] + D-Ribose [cytosol]. D-ribose transport via ABC system (EC 3.6.3.17), encoded by WP_069778759.1 and WP_069781769.1 and WP_079161313.1.
- H+ [extracellular space] + L-Serine [extracellular space] <=> H+ [cytosol] + L-Serine [cytosol]. L serine reversible transport via proton symport, encoded by WP_069780590.1.
- H+ [extracellular space] + Shikimate [extracellular space] <=> H+ [cytosol] + Shikimate [cytosol]. SKMt2, encoded by WP_069781505.1.
- H+ [extracellular space] + Sulfate [extracellular space] => H+ [cytosol] + Sulfate [cytosol]. Sulfate transport in via proton symport, encoded by WP_069776629.1.
- ATP [cytosol] + H2O [cytosol] + Spermidine [extracellular space] => ADP [cytosol] + H+ [cytosol] + Phosphate [cytosol] + Spermidine [cytosol]. Spermidine transport via ABC system (EC 3.6.3.31), encoded by (WP_069776782.1 and WP_069776783.1 and WP_069776784.1 and WP_069783331.1) or (WP_069778443.1 and WP_069783076.1 and WP_069783077.1 and WP_069783078.1).
- Sulfur [extracellular space] <=> Sulfur [cytosol]. Sulfur diffusion, spontaneous (no gene).
- ATP [cytosol] + H2O [cytosol] + Sulfoacetate [extracellular space] => ADP [cytosol] + H+ [cytosol] + Phosphate [cytosol] + Sulfoacetate [cytosol]. Sulfoacetate transport via ABC system, encoded by WP_069778066.1 and WP_069779289.1 and WP_069780889.1.
- ATP [cytosol] + H2O [cytosol] + Taurine [extracellular space] => ADP [cytosol] + H+ [cytosol] + Phosphate [cytosol] + Taurine [cytosol]. Taurine transport via ABC system (EC 3.6.3.36), encoded by WP_069778066.1 and WP_069779289.1 and WP_069780889.1.
- H+ [extracellular space] + L-Threonine [extracellular space] <=> H+ [cytosol] + L-Threonine [cytosol]. L threonine reversible transport via proton symport, encoded by WP_069779486.1.
- ATP [cytosol] + H2O [cytosol] + Trehalose [extracellular space] => ADP [cytosol] + H+ [cytosol] + Phosphate [cytosol] + Trehalose [cytosol]. Trehalose  transport via ABC system, encoded by WP_069778759.1 and WP_069781769.1 and WP_079161313.1.
- H+ [extracellular space] + L-Tryptophan [extracellular space] <=> H+ [cytosol] + L-Tryptophan [cytosol]. L tryptophan reversible transport via proton symport, encoded by WP_079161091.1.
- H+ [extracellular space] + L-Tyrosine [extracellular space] <=> H+ [cytosol] + L-Tyrosine [cytosol]. L tyrosine reversible transport via proton symport, encoded by WP_079161091.1.
- H+ [extracellular space] + Uracil [extracellular space] => H+ [cytosol] + Uracil [cytosol]. Uracil transport in via proton symport, encoded by WP_069777849.1 or WP_069782008.1.
- H+ [extracellular space] + Urate [extracellular space] <=> H+ [cytosol] + Urate [cytosol]. Urate permease, encoded by WP_069777984.1.
- H+ [extracellular space] + Xanthine [extracellular space] => H+ [cytosol] + Xanthine [cytosol]. Xanthine transport in via proton symport, encoded by WP_069777984.1.
- ATP [cytosol] + H2O [cytosol] + Xylotriose [extracellular space] => ADP [cytosol] + H+ [cytosol] + Phosphate [cytosol] + Xylotriose [cytosol]. Xylotriose ABC transport, no gene assigned.
- ATP [cytosol] + H2O [cytosol] + D-Xylose [extracellular space] => ADP [cytosol] + H+ [cytosol] + Phosphate [cytosol] + D-Xylose [cytosol]. D-xylose transport via ABC system, encoded by (WP_069777193.1 and WP_069777318.1 and WP_069777319.1) or (WP_069778759.1 and WP_069781769.1 and WP_079161313.1) or (WP_069781096.1 and WP_069781097.1 and WP_069781098.1).
- ATP [cytosol] + H2O [cytosol] + Xylobiose [extracellular space] => ADP [cytosol] + H+ [cytosol] + Phosphate [cytosol] + Xylobiose [cytosol]. Xylobiose ABC transport, no gene assigned.
- H+ [extracellular space] + D-Xylose [extracellular space] => H+ [cytosol] + D-Xylose [cytosol]. D-xylose transport in via proton symport, encoded by WP_069780612.1 or WP_069781191.1.
- ATP [cytosol] + H2O [cytosol] + Cu2+ [extracellular space] => ADP [cytosol] + Cu2+ [cytosol] + H+ [cytosol] + Phosphate [cytosol]. Copper transport via ABC system (EC 3.6.3.4), encoded by WP_069780736.1.
- ATP [cytosol] + Cu2+ [cytosol] + H2O [cytosol] => ADP [cytosol] + H+ [cytosol] + Phosphate [cytosol] + Cu2+ [extracellular space]. Copper export via ATPase (EC 3.6.3.4), encoded by WP_069779898.1 or WP_069780736.1.
- Zinc [cytosol] + H+ [extracellular space] + Potassium [extracellular space] => H+ [cytosol] + Potassium [cytosol] + Zinc [extracellular space]. Zinc transport out via antiport, encoded by WP_069777394.1.
- ATP [cytosol] + H2O [cytosol] + Zinc [extracellular space] => ADP [cytosol] + H+ [cytosol] + Phosphate [cytosol] + Zinc [cytosol]. Zinc transport via ABC system (EC 3.6.3.5), encoded by WP_069781010.1 and WP_069781011.1.

Subsystem: Transport